EMBL GEMs Sporosarcina newyorkensis 2681: Valine, leucine and isoleucine degradation
Organism: Sporosarcina newyorkensis 2681
7 reactions and 9 genes.
The model file names no subsystems; reactions are grouped by the subsystem or pathway that their identifiers have in BiGG, VMH, KEGG or MetaCyc, so a group may be only a fragment of its pathway.

- H2O + 2-Methylprop-2-enoyl-CoA => (S)-3-Hydroxyisobutyryl-CoA in the cytosol. 3-hydroxyacyl-CoA dehydratase (3-hydroxyisobutyryl-CoA) (mitochondria) (EC 4.2.1.17), no gene assigned.
- H2O + Trans-2-Methylbut-2-enoyl-CoA <=> (S)-3-Hydroxy-2-methylbutyryl-CoA in the cytosol. 2 Methylprop 2 enoyl CoA  2 Methylbut 2 enoyl CoA (EC 4.2.1.17), encoded by WP_009497581.1 or WP_040758364.1.
- NAD+ + (S)-3-Hydroxy-2-methylbutyryl-CoA <=> H+ + NADH + 2-Methyl-3-acetoacetyl-CoA in the cytosol. 3 hydroxyacyl CoA dehydrogenase  2 Methylacetoacetyl CoA (EC 1.1.1.35), encoded by WP_040759455.1.
- CoA + 2-Methyl-3-acetoacetyl-CoA => Acetyl-CoA + Propanoyl-CoA in the cytosol. 2-Methylacetyl-CoA thiolase (EC 2.3.1.9), encoded by WP_009498151.1 or WP_009498190.1.
- 4-Methyl-2-oxopentanoate + CoA + NAD+ => CO2 + NADH + Isovaleryl-CoA in the cytosol. 2-oxoisovalerate dehydrogenase (acylating; 4-methyl-2-oxopentaoate) (EC 1.2.1.25), encoded by WP_009496771.1 and WP_009496772.1 and WP_009496773.1 and WP_040758778.1.
- 3-Methyl-2-oxobutanoate + CoA + NAD+ => CO2 + NADH + Isobutyryl-CoA in the cytosol. 2-oxoisovalerate dehydrogenase (acylating; 3-methyl-2-oxobutanoate) (EC 1.2.1.25), encoded by WP_009496771.1 and WP_009496772.1 and WP_009496773.1 and WP_040758778.1.
- (S)-3-Methyl-2-oxopentanoate + CoA + NAD+ => CO2 + NADH + 2-Methylbutanoyl-CoA in the cytosol. 2-oxoisovalerate dehydrogenase (acylating; 3-methyl-2-oxopentanoate) (EC 1.2.1.25), encoded by WP_009496771.1 and WP_009496772.1 and WP_009496773.1 and WP_040758778.1.

Genes: WP_009497581.1, WP_040758364.1, WP_040759455.1, WP_009498151.1, WP_009498190.1, WP_009496771.1, WP_009496772.1, WP_009496773.1, WP_040758778.1